Organism: Ornithinimicrobium humiphilum. Proteins placed by automatic annotation (unreviewed entries).

Sub-pathway: L-glutamate from L-proline
Step 1 of 2: proline dehydrogenase (EC 1.5.5.2). Genes: FB476_0434 (A0A543KKH8)
  L-proline + a quinone = (S)-1-pyrroline-5-carboxylate + a quinol + H(+) [RHEA:23784]
Step 2 of 2: L-glutamate gamma-semialdehyde dehydrogenase (EC 1.2.1.88). Genes: FB476_1132 (A0A543KMG4)
  L-glutamate 5-semialdehyde + NAD(+) + H2O = L-glutamate + NADH + 2 H(+) [RHEA:30235]

Pathway: L-proline degradation into L-glutamate (amino-acid degradation) in Ornithinimicrobium humiphilum.
